7,8-dihydroneopterin triphosphate biosynthesis in Nocardioides eburneiflavus

Class: Cofactor biosynthesis. Proteins placed by automatic annotation (unreviewed entries).

Sub-pathway: 7,8-dihydroneopterin triphosphate from GTP
Step 1 of 1: GTP cyclohydrolase I (EC 3.5.4.16). Genes: folE (EXE59_01395, A0A4Z1CNU1), folE (EXE59_04280, A0A4Z1CNW9)
  GTP + H2O = 7,8-dihydroneopterin 3'-triphosphate + formate + H(+) [RHEA:17473]
